FAD biosynthesis in Nocardioides luti

Class: Cofactor biosynthesis. Proteins placed by automatic annotation (unreviewed entries).

Sub-pathway: FAD from FMN
Step 1 of 1: FAD synthase (EC 2.7.7.2); riboflavin kinase (EC 2.7.1.26). Genes: H5V45_04065 (A0A7X0RDV8)
  FMN + ATP + H(+) = FAD + diphosphate [RHEA:17237]
  riboflavin + ATP = FMN + ADP + H(+) [RHEA:14357]
